# Redox homeostasis

Organism: Oryza sativa ssp. japonica
Source: MapMan bin assignment (PLAZA 5.0)

Redox homeostasis > controlled reactive oxygen generation (9):
LOC4324163 LOC4326027 LOC4327453 LOC4333171 LOC4339045 LOC4339397 LOC4345742 LOC4347158 LOC4352439

Redox homeostasis > enzymatic reactive oxygen scavenging (17):
LOC4328073, LOC4330235, LOC4331509, LOC4332082, LOC4332846, LOC4332876, LOC4336627, LOC4336726, LOC4338417, LOC4339922, LOC4340091, LOC4340341, LOC4342124, LOC4344210, LOC4346329, LOC4350287, Os04g0683850

Redox homeostasis > glutathione-based redox regulation (72):
- GST
- LOC4324574 (probable glutathione S-transferase GSTU6)
- LOC4325437 (glutathione S-transferase 1)
- LOC4325643 (probable glutathione S-transferase GSTU6)
- LOC4325704 (glutathione S-transferase 4)
- LOC4325707 (probable glutathione S-transferase GSTF1)
- LOC4325709 (probable glutathione S-transferase GSTF1)
- LOC4325710 (probable glutathione S-transferase GSTF1)
- LOC4325712 (probable glutathione S-transferase GSTF1)
- LOC4325715 (probable glutathione S-transferase GSTF1)
- LOC4325763 (probable glutathione S-transferase)
- LOC4325764 (probable glutathione S-transferase)
- LOC4325766 (probable glutathione S-transferase)
- LOC4326483 (glutathione S-transferase 4)
- LOC4326828 (glutathione S-transferase 3)
- LOC4326887 (probable glutathione S-transferase GSTF2)
- LOC4329321 (gamma-glutamylcyclotransferase 2-2)
- LOC4329692 (glutathione S-transferase zeta class)
- LOC4331532 (glutathione S-transferase F11)
- LOC4331533 (glutathione S-transferase F11)
- LOC4331535 (glutathione S-transferase F11)
- LOC4332455 (protein IN2-1 homolog B-like)
- LOC4332456 (protein IN2-1 homolog A)
- LOC4333555 (probable glutathione S-transferase GSTU1)
- LOC4334347 (probable glutathione S-transferase GSTU1)
- LOC4335902 (glutathione S-transferase TCHQD)
- LOC4335982 (gamma-glutamylcyclotransferase 2-3)
- LOC4337696 (glutamate--cysteine ligase A, chloroplastic-like)
- LOC4338787 (glutathione transferase GST 23)
- LOC4342499 (probable glutathione S-transferase GSTU6)
- LOC4343165 (glutamate--cysteine ligase B, chloroplastic-like)
- LOC4343183 (probable glutathione S-transferase GSTU1)
- LOC4346877 (probable glutathione S-transferase GSTU1)
- LOC4347319 (glutathione transferase GST 23)
- LOC4348549 (probable glutathione S-transferase BZ2)
- LOC4348924 (glutathione S-transferase U17)
- LOC4349167 (glutathione S-transferase U17)
- LOC4349181 (probable glutathione S-transferase GSTU6)
- LOC4349185 (uncharacterized LOC4349185)
- LOC4349188 (uncharacterized LOC4349188)
- LOC4349190 (uncharacterized LOC4349190)
- LOC4349191 (probable glutathione S-transferase GSTU6)
- LOC4349192 (probable glutathione S-transferase GSTU6)
- LOC4349193 (uncharacterized LOC4349193)
- LOC4349196 (probable glutathione S-transferase GSTU6)
- LOC4349197 (probable glutathione S-transferase GSTU6)
- LOC4349200 (probable glutathione S-transferase GSTU6)
- LOC4349202 (probable glutathione S-transferase GSTU6)
- LOC4349204 (probable glutathione S-transferase GSTU6)
- LOC4349207 (probable glutathione S-transferase GSTU6)
- LOC4349210 (probable glutathione S-transferase GSTU6)
- LOC4349270 (glutathione S-transferase F10)
- LOC4350808 (glutathione S-transferase T1)
- LOC4351008 (glutathione synthetase, chloroplastic)
- LOC4351366 (glutathione transferase GST 23)
- LOC4351775 (glutathione S-transferase)
- LOC4351776 (glutathione S-transferase)
- LOC4351923 (uncharacterized LOC4351923)
- LOC4352282 (deaminated glutathione amidase, chloroplastic/cytosolic)
- LOC9266826 (glutathione S-transferase zeta class)
- LOC9268428 (probable glutathione S-transferase GSTU6)
- LOC9269614 (probable glutathione S-transferase)
- LOC9270353 (5-oxoprolinase 1)
- LOC9272324 (glutathione synthetase, chloroplastic)
- OsGSTF17
- OsGSTL3
- OsGSTU12
- OsGSTU21
- OsGSTU3
- OsGSTU30
- OsGSTU31
- OsGSTU45

Redox homeostasis > thiol-based redox regulation (45):
LOC4342593, LOC4339117, LOC4346508, LOC4345435, LOC4337394, LOC4349402, LOC107277650, LOC4325511, LOC4341018, LOC4346999, LOC4332888, LOC4336932, LOC4344045, LOC4342618, LOC4336471, LOC4324320, LOC4343219, LOC4330886, LOC4331159, LOC4337927, LOC4336192, LOC4324135, LOC4340391, LOC4324376, LOC4324458,
LOC4344159, LOC4333075, LOC4338057, LOC4330096, LOC4341570, LOC4344321, LOC4340052, Os04g0524136, LOC4328586, LOC4329578, LOC4344046, LOC4338744, Os12g0280050, LOC4333077, LOC4332712, LOC9266617, LOC4334453, LOC4337091, LOC4325189, LOC4330505

Redox homeostasis > ascorbate-based redox regulation (47):
- LOC4325991 (mannose-6-phosphate isomerase 1)
- LOC4327472 (probable mannose-1-phosphate guanylyltransferase 2)
- LOC4327936 (L-gulonolactone oxidase 3)
- LOC4328142 (L-gulonolactone oxidase 2)
- LOC4328143 (probable L-gulonolactone oxidase 6)
- LOC4329643 (probable L-ascorbate peroxidase 8, chloroplastic)
- LOC4330125 (probable ascorbate-specific transmembrane electron transporter 1)
- LOC4330468 (monodehydroascorbate reductase (NADH))
- LOC4330469 (monodehydroascorbate reductase (NADH))
- LOC4331112 (glutathione reductase, cytosolic-like)
- LOC4331719 (glutathione reductase, chloroplastic)
- LOC4332373 (probable mannose-1-phosphate guanylyltransferase 1)
- LOC4332474 (L-ascorbate peroxidase 1, cytosolic-like)
- LOC4333257 (L-gulonolactone oxidase 2)
- LOC4333347 (inositol monophosphatase 3)
- LOC4335202 (probable L-ascorbate peroxidase 3, peroxisomal)
- LOC4335896 (probable L-ascorbate peroxidase 7, chloroplastic)
- LOC4336503 (probable ascorbate-specific transmembrane electron transporter 2)
- LOC4336886 (thylakoid lumenal 29 kDa protein, chloroplastic)
- LOC4337437 (phosphomannomutase-like)
- LOC4337622 (probable glutathione S-transferase DHAR1, cytosolic)
- LOC4344397 (L-ascorbate peroxidase 2, cytosolic-like)
- LOC4344421 (ascorbate-specific transmembrane electron transporter 1)
- LOC4344509 (probable L-gulonolactone oxidase 4)
- LOC4344670 (monodehydroascorbate reductase 5, chlorplastic-like)
- LOC4345021 (probable mannose-1-phosphate guanylyltransferase 3)
- LOC4345447 (probable transmembrane ascorbate ferrireductase 2)
- LOC4346054 (L-gulonolactone oxidase 2)
- LOC4346078 (uncharacterized LOC4346078)
- LOC4346247 (probable L-ascorbate peroxidase 4, peroxisomal)
- LOC4346299 (monodehydroascorbate reductase 4, cytosolic-like)
- LOC4347885 (monodehydroascorbate reductase 3, cytosolic-like)
- LOC4347995 (probable ascorbate-specific transmembrane electron transporter 1)
- LOC4348623 (glutathione reductase, chloroplastic)
- LOC4348636 (GDP-mannose 3,5-epimerase 1-like)
- LOC4349055 (probable ascorbate-specific transmembrane electron transporter 1)
- LOC4349749 (L-galactono-1,4-lactone dehydrogenase 1, mitochondrial-like)
- LOC4350816 (GDP-mannose 3,5-epimerase 2-like)
- LOC4350861 (mannose-6-phosphate isomerase 1)
- LOC4351464 (L-galactono-1,4-lactone dehydrogenase 2, mitochondrial-like)
- LOC4351663 (probable L-ascorbate peroxidase 6, chloroplastic/mitochondrial)
- LOC4351664 (probable L-ascorbate peroxidase 5, chloroplastic)
- LOC4351698 (GDP-L-galactose phosphorylase 2)
- LOC4352223 (L-galactose dehydrogenase)
- LOC9266417 (probable transmembrane ascorbate ferrireductase 3)
- LOC9269342 (probable L-ascorbate peroxidase 4, peroxisomal)
- Os04g0361500

Redox homeostasis > tocopherol biosynthesis (11):
- LOC4329007 (probable tocopherol cyclase, chloroplastic)
- LOC4328425 (4-hydroxyphenylpyruvate dioxygenase)
- LOC4349551 (probable phytol kinase 2, chloroplastic)
- LOC4330437 (probable tocopherol O-methyltransferase, chloroplastic)
- Os01g0729100
- LOC4351259 (probable phytol kinase 2, chloroplastic)
- LOC4337355 (probable phytol kinase 1, chloroplastic)
- LOC107277102 (2-methyl-6-phytyl-1,4-hydroquinone methyltransferase 1, chloroplastic-like)
- LOC4341727 (probable homogentisate phytyltransferase 1, chloroplastic)
- LOC4327435 (probable phytol kinase 2, chloroplastic)
- LOC4352791 (2-methyl-6-phytyl-1,4-hydroquinone methyltransferase 2, chloroplastic-like)

Identifier: 10
Child terms with annotated genes: Redox homeostasis > controlled reactive oxygen generation (9); Redox homeostasis > enzymatic reactive oxygen scavenging (17); Redox homeostasis > glutathione-based redox regulation (72); Redox homeostasis > thiol-based redox regulation (45); Redox homeostasis > ascorbate-based redox regulation (47); Redox homeostasis > tocopherol biosynthesis (11)
